Organism: Brachionus plicatilis. Proteins placed by automatic annotation (unreviewed entries).

Sub-pathway: N-acetyl-alpha-D-glucosamine 1-phosphate from alpha-D-glucosamine 6-phosphate (route I)
Step 1 of 2: glucosamine-phosphate N-acetyltransferase (EC 2.3.1.4). Genes: BpHYR1_002340 (A0A3M7Q1A2)
  D-glucosamine 6-phosphate + acetyl-CoA = N-acetyl-D-glucosamine 6-phosphate + CoA + H(+) [RHEA:10292]
Step 2 of 2: phosphoacetylglucosamine mutase (EC 5.4.2.3). Genes: BpHYR1_017620 (A0A3M7SDY9)
  N-acetyl-alpha-D-glucosamine 1-phosphate = N-acetyl-D-glucosamine 6-phosphate [RHEA:23804]

Sub-pathway: alpha-D-glucosamine 6-phosphate from D-fructose 6-phosphate
Step 1 of 1: glutamine--fructose-6-phosphate transaminase (isomerizing) (EC 2.6.1.16). Genes: BpHYR1_026743 (A0A3M7R2G3)
  D-fructose 6-phosphate + L-glutamine = D-glucosamine 6-phosphate + L-glutamate [RHEA:13237]

Pathway: UDP-N-acetyl-alpha-D-glucosamine biosynthesis (nucleotide-sugar biosynthesis) in Brachionus plicatilis.
